Organism: Erpetoichthys calabaricus. Proteins placed by automatic annotation (unreviewed entries).

Sub-pathway: dUMP from dCTP (dUTP route)
Step 2 of 2: dUTP diphosphatase (EC 3.6.1.23). Genes: ENSECRG00000000933.1 (A0A8C4RE79), ENSECRG00000000121.1 (A0A8C4REC7), ENSECRG00000000880.1 (A0A8C4RGU9), ENSECRG00000001816.1 (A0A8C4RIM4), ENSECRG00000002152.1 (A0A8C4RL19), ENSECRG00000002879.1 (A0A8C4RMP3), ENSECRG00000003010.1 (A0A8C4RN59), ENSECRG00000007050.1 (A0A8C4S0U4), ENSECRG00000006438.1 (A0A8C4S5S0), ENSECRG00000008935.1 (A0A8C4S8X5), ENSECRG00000013289.1 (A0A8C4SQ25), ENSECRG00000008042.1 (A0A8C4SRY8), ENSECRG00000015371.1 (A0A8C4SYE4), ENSECRG00000016266.1 (A0A8C4SZG7), dut (A0A8C4TFV7), ENSECRG00000022845.1 (A0A8C4TJL3), ENSECRG00000013192.1 (A0A8C4XBY8)
  dUTP + H2O = dUMP + diphosphate + H(+) [RHEA:10248]

Pathway: dUMP biosynthesis (pyrimidine metabolism) in Erpetoichthys calabaricus.
